DNA replication in Byssothecium circinans

Class: Genetic information processing. Proteins placed by automatic annotation (unreviewed entries).

Member: ribonucleoside-diphosphate reductase (EC 1.17.4.1). Genes: CC80DRAFT_493012 (A0A6A5TS70)
  a 2'-deoxyribonucleoside 5'-diphosphate + [thioredoxin]-disulfide + H2O = a ribonucleoside 5'-diphosphate + [thioredoxin]-dithiol [RHEA:23252]
